# Solute transport > carrier-mediated transport > fatty acid transporter (FAX)

Organism: Trochodendron aralioides
Source: MapMan bin assignment (PLAZA 5.0)

Genes assigned to this bin (2):
- TAR383G0806
- TAR627G0539

Identifier: 24.2.21
Parent bin: Solute transport > carrier-mediated transport
